2-deoxy-D-ribose 1-phosphate degradation in Acetatifactor muris

Class: Carbohydrate degradation. Proteins placed by automatic annotation (unreviewed entries).

Sub-pathway: D-glyceraldehyde 3-phosphate and acetaldehyde from 2-deoxy-alpha-D-ribose 1-phosphate
Step 2 of 2: deoxyribose-phosphate aldolase (EC 4.1.2.4). Genes: deoC (AMURIS_00653, A0A2K4ZBW5)
  2-deoxy-D-ribose 5-phosphate = D-glyceraldehyde 3-phosphate + acetaldehyde [RHEA:12821]
